Pathway: Terpenoid backbone biosynthesis - Gottschalkia acidurici
KEGG pathway cad00900
Organism: Gottschalkia acidurici (Prokaryotes > Bacteria > other Bacillota > Gottschalkia)
Projected from a reference pathway through KEGG orthologs, so not all of it need apply to this organism.
Class: Metabolism > Metabolism of terpenoids and polyketides

C5 isoprenoid biosynthesis, non-mevalonate pathway (module M00096, partly present):
(1) D-Glyceraldehyde 3-phosphate + Pyruvate <=> 1-Deoxy-D-xylulose 5-phosphate. Pyruvate + D-Glyceraldehyde 3-phosphate <=> 1-Deoxy-D-xylulose 5-phosphate + CO2 (R05636, EC 2.2.1.7). Catalysed by 1-deoxy-D-xylulose-5-phosphate synthase: dxs (Curi_c13870).
(2) 1-Deoxy-D-xylulose 5-phosphate => 2-C-Methyl-D-erythritol 4-phosphate. 2-C-Methyl-D-erythritol 4-phosphate + NADP+ <=> 1-Deoxy-D-xylulose 5-phosphate + NADPH + H+ (R05688, EC 1.1.1.267). Catalysed by 1-deoxy-D-xylulose-5-phosphate reductoisomerase: dxr (Curi_c15650).
(3) 2-C-Methyl-D-erythritol 4-phosphate => 4-(Cytidine 5'-diphospho)-2-C-methyl-D-erythritol. 2-C-Methyl-D-erythritol 4-phosphate + CTP <=> 4-(Cytidine 5'-diphospho)-2-C-methyl-D-erythritol + Diphosphate (R05633, EC 2.7.7.60). Catalysed by 2-C-methyl-D-erythritol 4-phosphate cytidylyltransferase: ispD (Curi_c23110).
(4) 4-(Cytidine 5'-diphospho)-2-C-methyl-D-erythritol => 2-Phospho-4-(cytidine 5'-diphospho)-2-C-methyl-D-erythritol. 4-(Cytidine 5'-diphospho)-2-C-methyl-D-erythritol + ATP <=> 2-Phospho-4-(cytidine 5'-diphospho)-2-C-methyl-D-erythritol + ADP (R05634, EC 2.7.1.148). Catalysed by 4-diphosphocytidyl-2-C-methyl-D-erythritol kinase: ispE (Curi_c01490).
(5) 2-Phospho-4-(cytidine 5'-diphospho)-2-C-methyl-D-erythritol => 2-C-Methyl-D-erythritol 2,4-cyclodiphosphate. 2-Phospho-4-(cytidine 5'-diphospho)-2-C-methyl-D-erythritol <=> 2-C-Methyl-D-erythritol 2,4-cyclodiphosphate + CMP (R05637, EC 4.6.1.12). Catalysed by 2-C-methyl-D-erythritol 2,4-cyclodiphosphate synthase: ispF (Curi_c23070).
(6) 2-C-Methyl-D-erythritol 2,4-cyclodiphosphate => 1-Hydroxy-2-methyl-2-butenyl 4-diphosphate. 2-C-Methyl-D-erythritol 2,4-cyclodiphosphate + 2 Reduced ferredoxin <=> 1-Hydroxy-2-methyl-2-butenyl 4-diphosphate + H2O + 2 Oxidized ferredoxin (R08689, EC 1.17.7.1). Catalysed by (E)-4-hydroxy-3-methylbut-2-enyl-diphosphate synthase: ispG (Curi_c15630). Alternatively: 1-Hydroxy-2-methyl-2-butenyl 4-diphosphate + H2O + Oxidized flavodoxin <=> 2-C-Methyl-D-erythritol 2,4-cyclodiphosphate + Reduced flavodoxin (R10859, EC 1.17.7.3). Catalysed by (E)-4-hydroxy-3-methylbut-2-enyl-diphosphate synthase: ispG.
(7) 1-Hydroxy-2-methyl-2-butenyl 4-diphosphate => Isopentenyl diphosphate. 1-Hydroxy-2-methyl-2-butenyl 4-diphosphate + 2 Reduced ferredoxin + 2 H+ <=> Isopentenyl diphosphate + 2 Oxidized ferredoxin + H2O (R05884, EC 1.17.7.4). Catalysed by 4-hydroxy-3-methylbut-2-en-1-yl diphosphate reductase: ispH (Curi_c14360).
(8) Isopentenyl diphosphate <=> Dimethylallyl diphosphate. Reaction R01123. No gene is listed for this step.

C10-C20 isoprenoid biosynthesis, bacteria (module M00364, partly present):
(1) Dimethylallyl diphosphate + Isopentenyl diphosphate => Geranyl diphosphate. Dimethylallyl diphosphate + Isopentenyl diphosphate <=> Diphosphate + Geranyl diphosphate (R01658, EC 2.5.1.1). Catalysed by geranylgeranyl diphosphate synthase, type II: Curi_c13860.
(2) Geranyl diphosphate + Isopentenyl diphosphate => trans,trans-Farnesyl diphosphate. Geranyl diphosphate + Isopentenyl diphosphate <=> Diphosphate + trans,trans-Farnesyl diphosphate (R02003, EC 2.5.1.10). Catalysed by geranylgeranyl diphosphate synthase, type II: Curi_c13860.
(3) trans,trans-Farnesyl diphosphate + Isopentenyl diphosphate => Geranylgeranyl diphosphate. trans,trans-Farnesyl diphosphate + Isopentenyl diphosphate <=> Diphosphate + Geranylgeranyl diphosphate (R02061, EC 2.5.1.29). Catalysed by geranylgeranyl diphosphate synthase, type II: Curi_c13860.

Further reactions:
  trans-Anhydromevalonate 5-phosphate => Isopentenyl phosphate. trans-Anhydromevalonate 5-phosphate <=> Isopentenyl phosphate + CO2 (R12895, EC 4.1.1.126). Catalysed by flavin prenyltransferase: ubiX (Curi_c29110).
  1-Hydroxy-2-methyl-2-butenyl 4-diphosphate => Dimethylallyl diphosphate. Dimethylallyl diphosphate + 2 Oxidized ferredoxin + H2O <=> 1-Hydroxy-2-methyl-2-butenyl 4-diphosphate + 2 Reduced ferredoxin + 2 H+ (R08210, EC 1.17.7.4). Catalysed by 4-hydroxy-3-methylbut-2-en-1-yl diphosphate reductase: ispH.
  trans,trans-Farnesyl diphosphate => di-trans,poly-cis-Undecaprenyl diphosphate. trans,trans-Farnesyl diphosphate + 8 Isopentenyl diphosphate <=> di-trans,poly-cis-Undecaprenyl diphosphate + 8 Diphosphate (R06447, EC 2.5.1.31). Catalysed by undecaprenyl diphosphate synthase: uppS1 (Curi_c11240), uppS2 (Curi_c15670).
